Organism: Solanum tuberosum
Source: MapMan bin assignment (Mercator4 v7, UniTato)

Genes assigned to this bin (1):
- Soltu.DM.09G014140

MapMan bin: 7 > 12 > 2 > 3 > 1
Identifier: 7.12.2.3.1
Parent bin: 7 > 12 > 2 > 3
